# Peinf101Scf00040g09006 targets

Organism: Petunia inflata
Source: PlantRegMap
Method: promoter scan with the factor's binding motif, no further support

Genes with the motif in their promoter (666):
Peinf101Scf00167g04015, Peinf101Scf01537g01004, Peinf101Scf01341g01041, Peinf101Scf02296g00028, Peinf101Scf00077g07006, Peinf101Scf00445g05015, Peinf101Scf00537g15010, Peinf101Scf00567g04013, Peinf101Scf00500g13020, Peinf101Scf00694g01001, Peinf101Scf00042g06012, Peinf101Scf01044g04060, Peinf101Scf00221g11017, Peinf101Scf00035t06006, Peinf101Scf00736g23016, Peinf101Scf00737t03001, Peinf101Scf10409g00008, Peinf101Scf00889g14045, Peinf101Scf20573g00006, Peinf101Scf00876g06026, Peinf101Scf03592g00005, Peinf101Scf00427g00009, Peinf101Scf00317g00014, Peinf101Scf00746g08004, Peinf101Scf00038g16005,
Peinf101Scf01836g03020, Peinf101Scf00287g04016, Peinf101Scf02199g01002, Peinf101Scf00618g07002, Peinf101Scf02028g00006, Peinf101Scf01317g10002, Peinf101Scf00540g04024, Peinf101Scf00047g03004, Peinf101Scf01271g08030, Peinf101Scf03794g00020, Peinf101Scf00679g07005, Peinf101Scf00001g28004, Peinf101Scf00197g30008, Peinf101Scf03740t00010, Peinf101Scf01103g05019, Peinf101Scf04578g00001, Peinf101Scf16531g00001, Peinf101Scf00181g13006, Peinf101Scf01302g01013, Peinf101Scf00442g05002, Peinf101Scf01430g00027, Peinf101Scf07445g00005, Peinf101Scf03171g00007, Peinf101Scf01272g01010, Peinf101Scf01047g06008,
Peinf101Scf00857g02027, Peinf101Scf00318g03004, Peinf101Scf00625g00012, Peinf101Scf00890g00007, Peinf101Scf00670g09003, Peinf101Scf00067g10009, Peinf101Scf00107g00019, Peinf101Scf02312g03020, Peinf101Scf01242g05007, Peinf101Scf00471g18007, Peinf101Scf02585g00011, Peinf101Scf00395g02036, Peinf101Scf03806g00033, Peinf101Scf00500g12016, Peinf101Scf02317g00060, Peinf101Scf02593g01047, Peinf101Scf02631g01002, Peinf101Scf00149g05037, Peinf101Scf02899g00019, Peinf101Scf00359g04014, Peinf101Scf00598g00043, Peinf101Scf04019g00006, Peinf101Scf05154g00010, Peinf101Scf00879g00010, Peinf101Scf00878g04014,
Peinf101Scf00936g04013, Peinf101Scf00330g10037, Peinf101Scf00152g14002, Peinf101Scf00091g27006, Peinf101Scf02199g00009, Peinf101Scf00443g14010, Peinf101Scf00594g01025, Peinf101Scf07386g00014, Peinf101Scf00060g01011, Peinf101Scf10525g00001, Peinf101Scf03382g00048, Peinf101Scf01452g07018, Peinf101Scf00442g06066, Peinf101Scf00251g13017, Peinf101Scf09386g00003, Peinf101Scf01221g00015, Peinf101Scf01590g03007, Peinf101Scf00218g00010, Peinf101Scf00336g08023, Peinf101Scf00578g01011, Peinf101Scf01190g00011, Peinf101Scf00694g06019, Peinf101Scf01933g03003, Peinf101Scf01740g00004, Peinf101Scf01208g01018,
Peinf101Scf03823g00003, Peinf101Scf11228g00001, Peinf101Scf00346g16009, Peinf101Scf00930g15008, Peinf101Scf00814g01016, Peinf101Scf01401g01043, Peinf101Scf00071g22008, Peinf101Scf01145g07001, Peinf101Scf04090g00024, Peinf101Scf00898g05055, Peinf101Scf00475g00011, Peinf101Scf00055g19018, Peinf101Scf00482g07020, Peinf101Scf05209g00003, Peinf101Scf00834g01011, Peinf101Scf00256g01013, Peinf101Scf02242g01004, Peinf101Scf00452g02007, Peinf101Scf04218g02028, Peinf101Scf00276g06014, Peinf101Scf00146g12034, Peinf101Scf04825g00005, Peinf101Scf00872g08023, Peinf101Scf00791g02028, Peinf101Scf00227g01012,
Peinf101Scf00588g00015, Peinf101Scf00586g00015, Peinf101Scf01123g00001, Peinf101Scf02332g01006, Peinf101Scf00019g06018, Peinf101Scf00957g01004, Peinf101Scf04888g00012, Peinf101Scf00457g06017, Peinf101Scf00001g00023, Peinf101Scf00264g03004, Peinf101Scf00867g03015, Peinf101Scf01438g00001, Peinf101Scf01192g09053, Peinf101Scf00820g01015, Peinf101Scf01139g04001, Peinf101Scf05305g00002, Peinf101Scf00384g07035, Peinf101Scf00199g01006, Peinf101Scf00887g01022, Peinf101Scf01401g00008, Peinf101Scf00977g00010, Peinf101Scf00567g02053, Peinf101Scf00044g14011, Peinf101Scf04369g00015, Peinf101Scf00465g03029,
Peinf101Scf00439g02016, Peinf101Scf00682g01068, Peinf101Scf01248g03005, Peinf101Scf01858g02034, Peinf101Scf00845g00008, Peinf101Scf00495g06009, Peinf101Scf00138g01012, Peinf101Scf00056g01005, Peinf101Scf01703g01019, Peinf101Scf00049t06001, Peinf101Scf00920g02018, Peinf101Scf00438g00002, Peinf101Scf00394g09010, Peinf101Scf04951g00023, Peinf101Scf01438g00015, Peinf101Scf18829g00001, Peinf101Scf04403g03056, Peinf101Scf00634g06012, Peinf101Scf02115g00029, Peinf101Scf02602g02034, Peinf101Scf01633g07001, Peinf101Scf00131t11001, Peinf101Scf00146g14036, Peinf101Ctg13057409g00001, Peinf101Scf02382g04021,
Peinf101Scf01271g03042, Peinf101Scf00766g00009, Peinf101Scf00442g02020, Peinf101Scf00618g04004, Peinf101Scf00039g23006, Peinf101Scf00287g10021, Peinf101Scf00665g10024, Peinf101Scf00650g13005, Peinf101Scf04211g00004, Peinf101Scf00516g04004, Peinf101Scf01633g05014, Peinf101Scf01180g02001, Peinf101Scf01151g00015, Peinf101Scf00413g01023, Peinf101Scf00890g09020, Peinf101Scf00434g11042, Peinf101Scf00149g00001, Peinf101Scf00576g02014, Peinf101Scf00264g08003, Peinf101Scf00211g03002, Peinf101Scf02266g01028, Peinf101Scf00317t02001, Peinf101Scf00970g04001, Peinf101Scf01495g00021, Peinf101Scf00793g01002,
Peinf101Scf01633g04033, Peinf101Scf00254g00011, Peinf101Scf00526g04016, Peinf101Scf01174g04004, Peinf101Scf01097g03013, Peinf101Scf00255g07014, Peinf101Scf09200g00011, Peinf101Scf00926g00009, Peinf101Scf01482g08020, Peinf101Scf01192g05052, Peinf101Scf00145g05003, Peinf101Ctg13560274g00001, Peinf101Scf01117g04024, Peinf101Scf00889g07041, Peinf101Scf02918g00019, Peinf101Scf01057g02013, Peinf101Scf05363g00004, Peinf101Scf02092g00025, Peinf101Scf01192g05007, Peinf101Scf00692g00014, Peinf101Scf00835g10023, Peinf101Scf00095g05006, Peinf101Scf00359g06035, Peinf101Scf01659g00023, Peinf101Scf00295g00002,
Peinf101Scf00015g00001, Peinf101Scf01947g01057, Peinf101Scf01632g00035, Peinf101Scf00962g23018, Peinf101Scf04399g01002, Peinf101Scf00490g04001, Peinf101Scf06610g00026, Peinf101Scf00476g19030, Peinf101Scf00926g03010, Peinf101Scf02602g02043, Peinf101Scf01556g08012, Peinf101Scf00256g05002, Peinf101Scf00961g04004, Peinf101Scf04554g00008, Peinf101Scf01580g06030, Peinf101Scf06809g00013, Peinf101Scf01317g10024, Peinf101Scf00118g00003, Peinf101Scf00571g25009, Peinf101Scf01329g09016, Peinf101Scf01234g07002, Peinf101Scf00148g00021, Peinf101Scf04526g00009, Peinf101Scf01270g02002, Peinf101Scf01574g02001,
Peinf101Scf00523g02040, Peinf101Scf00471g07015, Peinf101Scf00288t15001, Peinf101Scf01255g01006, Peinf101Scf01889g16027, Peinf101Scf01175g06020, Peinf101Scf01318g01004, Peinf101Scf01892g00007, Peinf101Scf00614g07021, Peinf101Scf00524g00005, Peinf101Scf01533g01034, Peinf101Scf00889g05023, Peinf101Scf01452g16030, Peinf101Scf01605g04010, Peinf101Scf00346g12009, Peinf101Scf01438g00007, Peinf101Scf01151g00021, Peinf101Scf01632g00004, Peinf101Scf01633g10032, Peinf101Scf01164g00005, Peinf101Scf01889g16028, Peinf101Scf00019g17030, Peinf101Scf00284g04028, Peinf101Scf00824g07047, Peinf101Ctg13584446g00001,
Peinf101Scf00471g18036, Peinf101Scf00394g01001, Peinf101Scf01482g04039, Peinf101Scf01734g05024, Peinf101Scf00244g19004, Peinf101Scf02312g04064, Peinf101Scf09248g00006, Peinf101Scf00468g02023, Peinf101Scf00185g04019, Peinf101Scf01202g02003, Peinf101Scf01938g02008, Peinf101Scf00962g16030, Peinf101Scf02502g03036, Peinf101Scf01536g00005, Peinf101Scf03382g00056, Peinf101Scf00140g33011, Peinf101Scf01044g03033, Peinf101Scf00962g26063, Peinf101Scf01016g06009, Peinf101Scf00461g10020, Peinf101Scf00864g00010, Peinf101Scf02093g04016, Peinf101Scf03025g00023, Peinf101Scf01369g00009, Peinf101Scf02239g00012,
Peinf101Scf01734g05028, Peinf101Scf00254g00014, Peinf101Scf00056g14002, Peinf101Scf00437g08009, Peinf101Scf00295g06015, Peinf101Scf03171g04043, Peinf101Scf00782g17040, Peinf101Scf01171g01002, Peinf101Scf01452g05008, Peinf101Scf00159g08021, Peinf101Scf01957g00011, Peinf101Scf00049g16020, Peinf101Scf00506g10019, Peinf101Scf02089g00005, Peinf101Scf00195g04005, Peinf101Scf09052g00005, Peinf101Scf00339g06026, Peinf101Scf00816g03022, Peinf101Scf00625g09014, Peinf101Scf00553g00017, Peinf101Scf00300g01003, Peinf101Scf02621g01041, Peinf101Scf01550g01015, Peinf101Scf00879g14004, Peinf101Scf00771g07001,
Peinf101Scf00073g18006, Peinf101Scf00699g01018, Peinf101Scf00123g14012, Peinf101Scf02093g03001, Peinf101Scf00395g04020, Peinf101Scf00823g06017, Peinf101Scf01642g03017, Peinf101Scf01097g02016, Peinf101Scf00930g02016, Peinf101Scf00500g11022, Peinf101Scf01200g09021, Peinf101Scf01645g01011, Peinf101Scf01974g00010, Peinf101Scf01836g10019, Peinf101Scf00665g08031, Peinf101Scf00191g40007, Peinf101Scf00529g02007, Peinf101Scf10361g00009, Peinf101Scf00856g01008, Peinf101Scf00013g00008, Peinf101Scf00197g11018, Peinf101Scf00434g05005, Peinf101Scf02318t02001, Peinf101Scf00146g01007, Peinf101Scf00655g10007,
Peinf101Scf00889g12010, Peinf101Scf00930g00027, Peinf101Scf00302g02011, Peinf101Scf02318g07003, Peinf101Scf01556g03030, Peinf101Scf05020g00038, Peinf101Scf01416g02026, Peinf101Scf00019g25010, Peinf101Scf03060g00024, Peinf101Scf00058g02012, Peinf101Scf01502g04020, Peinf101Scf00146g06037, Peinf101Scf03221g00021, Peinf101Scf06086g00032, Peinf101Scf00835g07014, Peinf101Scf01163g03015, Peinf101Scf01862g04044, Peinf101Scf03808g00001, Peinf101Scf00168g16001, Peinf101Scf02382g02007, Peinf101Scf00967g13007, Peinf101Scf01055g06005, Peinf101Scf01367g00014, Peinf101Ctg12767367g00002, Peinf101Scf00287g10023,
Peinf101Scf00865g00001, Peinf101Scf01468g08040, Peinf101Scf01565g02019, Peinf101Scf01271g08024, Peinf101Scf07589g00001, Peinf101Scf02318g11062, Peinf101Scf00255g03015, Peinf101Scf00141g02012, Peinf101Scf06199g00016, Peinf101Scf00883g09002, Peinf101Scf00146g18044, Peinf101Scf01539g05007, Peinf101Scf02138g01003, Peinf101Scf00086g06007, Peinf101Scf02279g01006, Peinf101Scf00114g07011, Peinf101Scf00641g01033, Peinf101Scf00590g16026, Peinf101Scf00150g02017, Peinf101Scf00546g02004, Peinf101Scf10604g00010, Peinf101Scf00192g10048, Peinf101Scf00447g04020, Peinf101Scf01294g07058, Peinf101Scf01380g07027,
Peinf101Scf01175g03039, Peinf101Scf00791g05007, Peinf101Scf01917g00011, Peinf101Scf02030g08034, Peinf101Scf00872g05014, Peinf101Scf01271g06036, Peinf101Scf00094g05017, Peinf101Scf00784g00041, Peinf101Scf02502g04040, Peinf101Scf05193g00014, Peinf101Scf00146g11024, Peinf101Scf00558g10018, Peinf101Scf02661g01011, Peinf101Scf01633g04034, Peinf101Ctg13487226g00004, Peinf101Scf02898g01023, Peinf101Scf00300g09001, Peinf101Scf00173g01003, Peinf101Scf01503g01022, Peinf101Scf05774g00011, Peinf101Scf00152g12005, Peinf101Scf00373g12022, Peinf101Scf02573g02027, Peinf101Scf01934g00008, Peinf101Scf00357g11007,
Peinf101Scf00824g07045, Peinf101Scf00434g05006, Peinf101Scf00427g11007, Peinf101Scf00236g18012, Peinf101Scf00085g21007, Peinf101Scf01203g07004, Peinf101Scf00846g00024, Peinf101Scf01786g04004, Peinf101Scf00559g12002, Peinf101Scf00664g13021, Peinf101Scf01914g00003, Peinf101Scf00487g12003, Peinf101Scf02037g03005, Peinf101Scf00889g08038, Peinf101Scf01427g00010, Peinf101Scf00347g13023, Peinf101Scf00675g05010, Peinf101Scf01306g01029, Peinf101Scf03954g00001, Peinf101Scf00047g04025, Peinf101Scf00789g05014, Peinf101Scf02043g00014, Peinf101Scf00439g02012, Peinf101Scf00692g04010, Peinf101Scf00055g02007,
Peinf101Scf03954g00016, Peinf101Scf02217g00010, Peinf101Scf00049g11030, Peinf101Scf01878g05023, Peinf101Scf00434g06025, Peinf101Scf04311g00026, Peinf101Scf01326t07003, Peinf101Scf00889g11040, Peinf101Scf00408g00024, Peinf101Scf02035g00038, Peinf101Scf01604g00016, Peinf101Scf00183g01010, Peinf101Scf01234g09040, Peinf101Scf05033g00001, Peinf101Scf01482g04021, Peinf101Scf00857g00010, Peinf101Scf00267g03009, Peinf101Scf00415g08005, Peinf101Scf01416g01038, Peinf101Scf00925g08015, Peinf101Scf00035t07001, Peinf101Scf00464g06009, Peinf101Scf05410g01046, Peinf101Scf01164g05020, Peinf101Scf18306g00007,
Peinf101Scf01438g03014, Peinf101Scf00032g11003, Peinf101Scf04736g01017, Peinf101Scf00231g00009, Peinf101Scf00447g04018, Peinf101Scf00055g07003, Peinf101Scf04562g00024, Peinf101Scf01466g01026, Peinf101Scf01933g03021, Peinf101Scf00415g14016, Peinf101Scf00142g19006, Peinf101Scf17728g00003, Peinf101Scf01161g00012, Peinf101Scf01134g06001, Peinf101Scf01481g00005, Peinf101Scf00284g01019, Peinf101Scf00169g18007, Peinf101Scf00500g10031, Peinf101Scf01706g01013, Peinf101Scf00297g02013, Peinf101Scf00506g18001, Peinf101Scf00035g39019, Peinf101Scf00020g00005, Peinf101Scf00504g15019, Peinf101Scf02339g07017,
Peinf101Scf01192t09001, Peinf101Scf00357g08012, Peinf101Scf00665g19001, Peinf101Scf00244g00019, Peinf101Scf00426g03001, Peinf101Scf02501g02013, Peinf101Scf01007g00006, Peinf101Scf04366g00009, Peinf101Scf00152g00014, Peinf101Scf05168g00068, Peinf101Scf00879g01007, Peinf101Scf00476g05009, Peinf101Scf00091g24002, Peinf101Scf00160g16001, Peinf101Scf02382g02031, Peinf101Scf01605g05009, Peinf101Scf01175g05034, Peinf101Scf00080g01002, Peinf101Scf00762g10008, Peinf101Scf00204g04003, Peinf101Scf01981g00024, Peinf101Scf00160g07007, Peinf101Scf00938g00005, Peinf101Scf11075g00001, Peinf101Scf00665g17025,
Peinf101Scf03301g00021, Peinf101Scf00755g01010, Peinf101Scf00191g21001, Peinf101Scf03526g01023, Peinf101Scf01631g00025, Peinf101Scf00070g01002, Peinf101Scf01553g00012, Peinf101Scf17759g00008, Peinf101Scf01203g09013, Peinf101Scf00439g01012, Peinf101Scf00579g00016, Peinf101Scf00526g06017, Peinf101Scf02756g00028, Peinf101Scf00564g07008, Peinf101Scf01462g01021, Peinf101Scf00056g11020, Peinf101Scf00224g07002, Peinf101Scf02591g00040, Peinf101Scf02687g00039, Peinf101Scf02798g01019, Peinf101Scf01836g10028, Peinf101Scf01737g03039, Peinf101Scf00118g01012, Peinf101Scf01575g00012, Peinf101Scf00128g00015,
Peinf101Scf05146g00012, Peinf101Scf00962g23038, Peinf101Scf01271g07028, Peinf101Scf00303g10004, Peinf101Scf00655g04028, Peinf101Scf01577g04007, Peinf101Scf03027g00003, Peinf101Scf03744g00005, Peinf101Scf01380g04029, Peinf101Scf00497g03003, Peinf101Scf00925g19005, Peinf101Scf00129g02016, Peinf101Scf00166g03007, Peinf101Scf00142g12006, Peinf101Scf01226g01048, Peinf101Scf02223g00019, Peinf101Scf01005g03020, Peinf101Scf00409g01026, Peinf101Ctg13777724g00004, Peinf101Scf01047g08006, Peinf101Scf00984g04026, Peinf101Scf00500g11017, Peinf101Scf00604g05015, Peinf101Scf00961g08042, Peinf101Ctg13370404g00001,
Peinf101Scf04890g00020, Peinf101Scf00439g01018, Peinf101Scf00192g05011, Peinf101Scf00190g01009, Peinf101Scf03088g00005, Peinf101Scf06810g00017, Peinf101Scf03747g01028, Peinf101Scf00931g05046, Peinf101Scf00217g06022, Peinf101Scf00037g09002, Peinf101Scf03522g00013, Peinf101Scf14835g00003, Peinf101Scf00077g09021, Peinf101Scf00762g07016, Peinf101Scf09438g00019, Peinf101Scf01889g10037, Peinf101Scf02312g03027, Peinf101Scf00426g04012, Peinf101Scf00753g01016, Peinf101Scf01468g06001, Peinf101Scf01568g04009, Peinf101Scf07239g00024, Peinf101Scf02082g00027, Peinf101Scf00782g05024, Peinf101Scf00439g09026,
Peinf101Scf01319g01025, Peinf101Scf00879g03015, Peinf101Scf00420g00015, Peinf101Scf00355g00013, Peinf101Scf01822g03004, Peinf101Scf00969g05019, Peinf101Scf00713g11020, Peinf101Scf00978g03015, Peinf101Scf00665g15038, Peinf101Scf02312g01032, Peinf101Scf01392g02014, Peinf101Scf00766g10030, Peinf101Scf01155g00008, Peinf101Scf00234g10010, Peinf101Scf01985g03018, Peinf101Scf00001g08015, Peinf101Scf00606g10026, Peinf101Scf01477g00003, Peinf101Scf01317g01012, Peinf101Scf02470g00018, Peinf101Scf00395g04029, Peinf101Scf03005g01001, Peinf101Scf00625g01013, Peinf101Scf00556g00005, Peinf101Scf01236g02013,
Peinf101Scf00321g05022, Peinf101Scf02279g04048, Peinf101Scf00805g01027, Peinf101Scf01327g00003, Peinf101Scf01626g00008, Peinf101Scf02206g05006, Peinf101Scf00584g00002, Peinf101Scf04353g00010, Peinf101Scf00969g00008, Peinf101Scf01734g06053, Peinf101Scf00453g00013, Peinf101Scf06832g00002, Peinf101Scf01063g13015, Peinf101Scf00049g16056, Peinf101Scf00184g00010, Peinf101Scf01503g01021, Peinf101Scf01005g01017, Peinf101Scf00889g13027, Peinf101Scf03598g00016, Peinf101Scf00123g07015, Peinf101Scf00962g07044, Peinf101Scf05587g00004, Peinf101Scf00665g02026, Peinf101Scf00284g02022, Peinf101Scf01321g00005,
Peinf101Ctg13818815g00003, Peinf101Scf00073g05002, Peinf101Scf01179g00009, Peinf101Scf01217g00017, Peinf101Scf01118g07013, Peinf101Scf00197g09021, Peinf101Scf01836g08025, Peinf101Scf02272g00044, Peinf101Scf00362g06001, Peinf101Scf00129g01021, Peinf101Scf00387g01010, Peinf101Scf00500g02025, Peinf101Scf01164g06015, Peinf101Scf00022g03020, Peinf101Scf00359g08038, Peinf101Scf02154g01019
